chlorinated phenols degradation in Penicillium vulpinum
Subsystem of Pvulpinum (Penicillium-GEMs), a genome-scale metabolic model of Penicillium vulpinum. It holds 4 reactions and 3 genes.
The model file names no subsystems; reactions are grouped by the subsystem or pathway that their identifiers have in BiGG, VMH, KEGG or MetaCyc, so a group may be only a fragment of its pathway.

1. no name ENZRXN-16191
   NADPH + 4-chlorophenol + H+ + oxygen => NADP+ + H2O + 4-chlorocatechol  (CCO-CYTOSOL)
   Genes: PENSP8T00000004636 or PENSP8T00000008210 or PENSP8T00000009124

2. no name ENZRXN-16196
   NADPH + H+ + 3-chlorophenol + oxygen => 3-chlorocatechol + NADP+ + H2O  (CCO-CYTOSOL)
   Genes: PENSP8T00000004636 or PENSP8T00000008210 or PENSP8T00000009124

3. no name ENZRXN-16195
   NADPH + H+ + 2-chlorophenol + oxygen => 3-chlorocatechol + H2O + NADP+  (CCO-CYTOSOL)
   Genes: PENSP8T00000004636 or PENSP8T00000008210 or PENSP8T00000009124

4. no name ENZRXN-16197
   3-chlorophenol + oxygen + NADPH + H+ => NADP+ + 4-chlorocatechol + H2O  (CCO-CYTOSOL)
   Genes: PENSP8T00000004636 or PENSP8T00000008210 or PENSP8T00000009124

Genes: PENSP8T00000004636, PENSP8T00000008210, PENSP8T00000009124